Siroheme biosynthesis in Nonomuraea jiangxiensis

Class: Porphyrin-containing compound metabolism. Proteins placed by automatic annotation (unreviewed entries).

Sub-pathway: sirohydrochlorin from precorrin-2
Step 1 of 1: precorrin-2 dehydrogenase (EC 1.3.1.76). Genes: SAMN05421869_12093 (A0A1G9FVU4)
  precorrin-2 + NAD(+) = sirohydrochlorin + NADH + 2 H(+) [RHEA:15613]
